Proteasome - Methanosarcina lacustris
KEGG pathway mls03050
Organism: Methanosarcina lacustris (Prokaryotes > Archaea > Methanobacteriota > Methanosarcina)
Genes are placed on KEGG's reference pathway by orthology. The organism may not use every step.
Class: Genetic Information Processing > Folding, sorting and degradation

[Genes]
  MSLAZ_2744: Proteasome-activating AAA-ATPase (PAN), archaeal [K03420]
  MSLAZ_2812: Proteasome-activating AAA-ATPase (PAN), archaeal [K03420]
  MSLAZ_1802: Proteasome subunit alpha, archaeal [K03432; EC 3.4.25.1]
  MSLAZ_0639: Proteasome subunit beta, archaeal [K03433; EC 3.4.25.1]
